EMBL GEMs Cellulophaga tyrosinoxydans DSM 21164: Amino Acid Metabolism
Organism: Cellulophaga tyrosinoxydans DSM 21164
4 reactions and 3 genes.
The model file names no subsystems; reactions are grouped by the subsystem or pathway that their identifiers have in BiGG, VMH, KEGG or MetaCyc, so a group may be only a fragment of its pathway.

- L-Alanine + H2O + NAD+ -> H+ + NADH + Ammonium + Pyruvate in the cytosol. L-alanine dehydrogenase (EC 1.4.1.1), encoded by WP_084060476.1.
- L-Glutamate 5-semialdehyde + H2O + NAD+ -> L-Glutamate + 2 H+ + NADH in the cytosol. PUTA3 (EC 1.2.1.88), encoded by WP_084061939.1.
- N2-Acetyl-L-ornithine + L-Glutamate <-> N-Acetyl-L-glutamate + Ornithine in the cytosol. Ornithine transacetylase (EC 2.3.1.35), encoded by WP_084061690.1.
- L-Homoserine + O-Phospho-L-serine -> O-Phospho-L-homoserine + L-Serine in the cytosol. Phosphoserine:homoserine phosphotransferase, no gene assigned.